Central Metabolism in Nocardia lijiangensis NBRC 108240
Subsystem of EMBL GEMs Nocardia lijiangensis NBRC 108240, a genome-scale metabolic model of Nocardia lijiangensis NBRC 108240. It holds 5 reactions and 5 genes.
The model file names no subsystems; reactions are grouped by the subsystem or pathway that their identifiers have in BiGG, VMH, KEGG or MetaCyc, so a group may be only a fragment of its pathway.

reaction | equation | compartment | EC | gene rule | PMID
Gamma-hydroxybutyrate dehydrogenase (NADPH) | H+ + NADPH + Succinic semialdehyde <=> Gamma-hydroxybutyrate + NADP+ | cytosol | 1.1.1.-, 1.1.1. | WP_067847390.1 | -
Isobutyryl-CoA mutase | Butanoyl-CoA <=> Isobutyryl-CoA | cytosol | 5.4.99.13 | - | -
Inositol 2-dehydrogenase | Myo-Inositol + NAD+ => H+ + NADH + 2-Inosose | cytosol | 1.1.1.18 | WP_067832638.1 | -
3-oxoacid CoA-transferase (Succinyl-CoA: acetoacetate) | Acetoacetate + Succinyl-CoA => Acetoacetyl-CoA + Succinate | cytosol | 2.8.3.5 | WP_067841258.1 and WP_067841260.1 | -
Pyruvate,phosphate dikinase. | ATP + Phosphate + Pyruvate => AMP + H+ + Phosphoenolpyruvate + Diphosphate | cytosol | 2.7.9.1 | WP_067838619.1 | -

Genes: WP_067847390.1, WP_067832638.1, WP_067841258.1, WP_067841260.1, WP_067838619.1